MapMan bin: Protein homeostasis > autophagy > phagophore expansion > ATG12-ATG5-ATG16 conjugation system > regulatory factor (ATG16)
Species: Vanilla planifolia
Database: MapMan bin assignment (PLAZA 5.0)
Identifier: 19.3.3.3.3
Parent bin: Protein homeostasis > autophagy > phagophore expansion > ATG12-ATG5-ATG16 conjugation system

Genes assigned to this bin (2):
- HPP92_021440
- HPP92_027101
